# Glycolysis / Gluconeogenesis - Streptococcus ferus
KEGG pathway sfer00010
Organism: Streptococcus ferus (Prokaryotes > Bacteria > Bacilli > Streptococcus)
The steps and any description are KEGG's general ones. This genome's genes are matched to them by orthology.
Class: Metabolism > Carbohydrate metabolism

## Glycolysis (Embden-Meyerhof pathway), glucose => pyruvate (module M00001, complete in this genome)
(1) alpha-D-Glucose => alpha-D-Glucose 6-phosphate. ATP + alpha-D-Glucose <=> ADP + alpha-D-Glucose 6-phosphate (R01786, EC 2.7.1.2). Catalysed by glucokinase: glcK (NCTC12278_00502).
(2) alpha-D-Glucose 6-phosphate <=> D-Fructose 6-phosphate (R13199, EC 5.3.1.9). Catalysed by glucose-6-phosphate isomerase: pgi (NCTC12278_01749).
(3) D-Fructose 6-phosphate => D-Fructose 1,6-bisphosphate. ATP + D-Fructose 6-phosphate <=> ADP + D-Fructose 1,6-bisphosphate (R00756, EC 2.7.1.11). Catalysed by 6-phosphofructokinase 1: pfkA (NCTC12278_00844).
(4) D-Fructose 1,6-bisphosphate <=> Glycerone phosphate + D-Glyceraldehyde 3-phosphate (R01068, EC 4.1.2.13). Catalysed by fructose-bisphosphate aldolase, class II: fbaA (NCTC12278_00252).
(5) Glycerone phosphate <=> D-Glyceraldehyde 3-phosphate. D-Glyceraldehyde 3-phosphate <=> Glycerone phosphate (R01015, EC 5.3.1.1). Catalysed by triosephosphate isomerase (TIM): tpiA (NCTC12278_01324).
(6) D-Glyceraldehyde 3-phosphate <=> 3-Phospho-D-glyceroyl phosphate. D-Glyceraldehyde 3-phosphate + Orthophosphate + NAD+ <=> 3-Phospho-D-glyceroyl phosphate + NADH + H+ (R01061, EC 1.2.1.12). Catalysed by glyceraldehyde 3-phosphate dehydrogenase (phosphorylating): gapA (NCTC12278_01681).
(7) 3-Phospho-D-glyceroyl phosphate <=> 3-Phospho-D-glycerate. ATP + 3-Phospho-D-glycerate <=> ADP + 3-Phospho-D-glyceroyl phosphate (R01512, EC 2.7.2.3). Catalysed by phosphoglycerate kinase: pgk (NCTC12278_01680).
(8) 3-Phospho-D-glycerate <=> 2-Phospho-D-glycerate. 2-Phospho-D-glycerate <=> 3-Phospho-D-glycerate (R01518, EC 5.4.2.11). Catalysed by 2,3-bisphosphoglycerate-dependent phosphoglycerate mutase: gpmA_2 (NCTC12278_00552), NCTC12278_01896.
(9) 2-Phospho-D-glycerate <=> Phosphoenolpyruvate. 2-Phospho-D-glycerate <=> Phosphoenolpyruvate + H2O (R00658, EC 4.2.1.11). Catalysed by enolase 1/2/3: eno (NCTC12278_01230).
(10) Phosphoenolpyruvate => Pyruvate. ATP + Pyruvate <=> ADP + Phosphoenolpyruvate (R00200, EC 2.7.1.40). Catalysed by pyruvate kinase: pyk (NCTC12278_00845).

## Pyruvate oxidation, pyruvate => acetyl-CoA (module M00307, complete in this genome)
(1) Pyruvate + Thiamin diphosphate => 2-(alpha-Hydroxyethyl)thiamine diphosphate. Pyruvate + Thiamin diphosphate <=> 2-(alpha-Hydroxyethyl)thiamine diphosphate + CO2 (R00014, EC 1.2.4.1). Catalysed by pyruvate dehydrogenase E1 component subunit alpha: acoA (NCTC12278_00179); pyruvate dehydrogenase E1 component subunit beta: bfmBAB (NCTC12278_00180).
(2) 2-(alpha-Hydroxyethyl)thiamine diphosphate + Enzyme N6-(lipoyl)lysine <=> [Dihydrolipoyllysine-residue acetyltransferase] S-acetyldihydrolipoyllysine + Thiamin diphosphate (R03270, EC 1.2.4.1). Catalysed by pyruvate dehydrogenase E1 component subunit alpha: acoA; pyruvate dehydrogenase E1 component subunit beta: bfmBAB.
(3) [Dihydrolipoyllysine-residue acetyltransferase] S-acetyldihydrolipoyllysine <=> Acetyl-CoA + Enzyme N6-(dihydrolipoyl)lysine. Acetyl-CoA + Enzyme N6-(dihydrolipoyl)lysine <=> CoA + [Dihydrolipoyllysine-residue acetyltransferase] S-acetyldihydrolipoyllysine (R02569, EC 2.3.1.12). Catalysed by pyruvate dehydrogenase E2 component (dihydrolipoyllysine-residue acetyltransferase): pdhC (NCTC12278_00181).
- Alternative to steps 1-3: Pyruvate => Acetyl-CoA. Pyruvate + CoA + NAD+ <=> Acetyl-CoA + CO2 + NADH + H+ (R00209, EC 1.2.1.104). Catalysed by pyruvate dehydrogenase E1 component subunit alpha: acoA; pyruvate dehydrogenase E1 component subunit beta: bfmBAB; dihydrolipoyl dehydrogenase: NCTC12278_00182; pyruvate dehydrogenase E2 component (dihydrolipoyllysine-residue acetyltransferase): pdhC.
(4) Enzyme N6-(dihydrolipoyl)lysine <=> Enzyme N6-(lipoyl)lysine. Enzyme N6-(dihydrolipoyl)lysine + NAD+ <=> Enzyme N6-(lipoyl)lysine + NADH + H+ (R07618, EC 1.8.1.4). Catalysed by dihydrolipoyl dehydrogenase: NCTC12278_00182.

## Further reactions
- Oxaloacetate => Phosphoenolpyruvate. ATP + Oxaloacetate <=> ADP + Phosphoenolpyruvate + CO2 (R00341, EC 4.1.1.49). Catalysed by phosphoenolpyruvate carboxykinase (ATP): NCTC12278_00597.
- alpha-D-Glucose <=> beta-D-Glucose (R01602, EC 5.1.3.3). Catalysed by aldose 1-epimerase: galM (NCTC12278_01812).
- beta-D-Glucose => beta-D-Glucose 6-phosphate. ATP + beta-D-Glucose <=> ADP + beta-D-Glucose 6-phosphate (R01600, EC 2.7.1.2). Catalysed by glucokinase: glcK.
- alpha-D-Glucose 6-phosphate <=> beta-D-Glucose 6-phosphate (R02739, EC 5.3.1.9). Catalysed by glucose-6-phosphate isomerase: pgi.
- alpha-D-Glucose 6-phosphate <=> beta-D-Fructose 6-phosphate (R02740, EC 5.3.1.9). Catalysed by glucose-6-phosphate isomerase: pgi.
- D-Glyceraldehyde 3-phosphate => 3-Phospho-D-glycerate. D-Glyceraldehyde 3-phosphate + NADP+ + H2O <=> 3-Phospho-D-glycerate + NADPH + H+ (R01058, EC 1.2.1.9). Catalysed by glyceraldehyde-3-phosphate dehydrogenase (NADP+): gapN (NCTC12278_00596).
- (S)-Lactate <=> Pyruvate. (S)-Lactate + NAD+ <=> Pyruvate + NADH + H+ (R00703, EC 1.1.1.27). Catalysed by L-lactate dehydrogenase: ldh (NCTC12278_00899).
- Ethanol <=> Acetaldehyde. Ethanol + NAD+ <=> Acetaldehyde + NADH + H+ (R00754, EC 1.1.1.1). Catalysed by acetaldehyde dehydrogenase / alcohol dehydrogenase: adhE (NCTC12278_00106).
- D-Glucose 1-phosphate <=> alpha-D-Glucose 6-phosphate (R00959, EC 5.4.2.2). Catalysed by phosphoglucomutase: pgcA (NCTC12278_00954).
- Salicin 6-phosphate => beta-D-Glucose 6-phosphate. Salicin 6-phosphate + H2O <=> Salicyl alcohol + beta-D-Glucose 6-phosphate (R05134, EC 3.2.1.86). Catalysed by 6-phospho-beta-glucosidase: bglA (NCTC12278_00785), bglH_1 (NCTC12278_00988), bglH_2 (NCTC12278_01012), bglA3 (NCTC12278_01015), bglA4 (NCTC12278_01403), gmuD (NCTC12278_01830).
- Arbutin 6-phosphate => beta-D-Glucose 6-phosphate. Arbutin 6-phosphate + H2O <=> Hydroquinone + beta-D-Glucose 6-phosphate (R05133, EC 3.2.1.86). Catalysed by 6-phospho-beta-glucosidase: bglA, bglH_1, bglH_2, bglA3, bglA4, gmuD.

## Modules complete in this genome
- Glycolysis, core module involving three-carbon compounds (M00002)
- Glycolysis (Embden-Meyerhof pathway), glucose => pyruvate (M00001)
- Pyruvate oxidation, pyruvate => acetyl-CoA (M00307)
